Reactions with no subsystem in Pelistega indica HM 7
Subsystem of EMBL GEMs Pelistega indica HM 7, a genome-scale metabolic model of Pelistega indica HM 7. It holds 8 reactions and 4 genes.

1. Alcohol dehydrogenase (ethanol, NADP) (ALCD2yi), EC 1.1.1.71
   Acetaldehyde + H+ + NADPH -> Ethanol + NADP+  (cytosol)
   Genes: WP_023951873.1

2. CYSS2, EC 2.5.1.47
   O-Acetyl-L-serine + Thiosulfate -> Acetate + S-Sulfo-L-cysteine  (cytosol)
   Genes: WP_023948897.1

3. NAD(P)H-flavin oxidoreductase (FLDO), EC 1.5.1.39
   Reduced FMN + NADP+ -> FMN + H+ + NADPH  (cytosol)

4. Glutaredoxin reductase (GRXR), EC 1.8.4.2
   Glutaredoxin (oxidized) + 2 Reduced glutathione -> Glutaredoxin (reduced) + Oxidized glutathione  (cytosol)
   Genes: WP_023953074.1

5. 3-ketoacyl-CoA thiolase (KAT2), EC 2.3.1.9
   3-Oxohexanoyl-CoA + CoA -> Acetyl-CoA + Butanoyl-CoA  (cytosol)
   Genes: WP_023951644.1

6. Hydroxymethylglutaryl CoA synthase (ir) (HMGCOASi), EC 2.3.3.10
   Acetoacetyl-CoA + Acetyl-CoA + H2O -> CoA + H+ + Hydroxymethylglutaryl CoA  (cytosol)

7. Sulfite reductase (ferredoxin dependent) (SULR3_1)
   8 H+ + Sulfite + 3 Ferredoxin (reduced form 4:2) -> 3 H2O + Hydrogen sulfide + 3 Ferredoxin (oxidized form 4:2)  (cytosol)

8. Biomass reaction (Growth)
   0.000215957 10-Formyltetrahydrofolate + 0.497466 L-Alanine + 0.000215957 S-Adenosyl-L-methionine + 0.286451 L-Arginine + 0.233442 L-Asparagine + 0.233442 L-Aspartate + 52.4155 ATP + 0.00504062 Calcium + 0.00504062 Chloride + 0.000557809 CoA + 9.68419e-05 Co2+ + 0.129292 CTP + 0.000686609 Cu2+ + 0.0886878 L-Cysteine + 0.0253397 DATP + 0.0261638 DCTP + 0.0261638 DGTP + 0.0253397 DTTP + 0.000215957 FAD + 0.00650293 Fe2+ + 0.00756142 Fe3+ + 0.254849 L-Glutamine + 0.254849 L-Glutamate + 0.59329 Glycine + 0.208303 GTP + 47.0666 H2O + 0.0917461 L-Histidine + 0.281354 L-Isoleucine + 0.189029 Potassium + 0.436303 L-Leucine + 0.332324 L-Lysine + 0.148832 L-Methionine + 0.00840103 Magnesium + 0.000215957 5,10-Methylenetetrahydrofolate + 0.000669178 Mn2+ + 9.68419e-05 Menaquinol 8 + 0.00177318 NAD+ + 0.000432883 NADP+ + 0.179414 L-Phenylalanine + 0.214074 L-Proline + 0.000215957 Pyridoxal 5'-phosphate + 0.000215957 Riboflavin + 0.208977 L-Serine + 0.004201 Sulfate + 0.000215957 5,6,7,8-Tetrahydrofolate + 0.000215957 Thiamine diphosphate + 0.245675 L-Threonine + 0.0550478 L-Tryptophan + 0.133541 L-Tyrosine + 0.0968419 Undecaprenyl-diphospho-N-acetylmuramoyl-(N-acetylglucosamine)-L-ala-D-glu-meso-2,6-diaminopimeloyl-D-ala-D-ala + 0.139553 UTP + 0.409798 L-Valine + 0.000330231 Zinc -> 52.2462 ADP + 52.2462 H+ + 52.242 Phosphate + 0.749462 Diphosphate  (cytosol)

Genes: WP_023951873.1, WP_023948897.1, WP_023953074.1, WP_023951644.1